NADH dehydrogenase in Permianibacter aggregans HW001

Genome GCF_009756665.1 (Gammaproteobacteria); 14 of 15 orthologous groups present.

- NuoB, NADH:ubiquinone oxidoreductase 20 kD subunit (chain B) or related Fe-S oxidoreductase (COG0377; EC 7.1.1.2): E2H98_RS13300 (WP_133593471.1, 160 aa)
- NuoD, NADH:ubiquinone oxidoreductase 49 kD subunit (chain D) (COG0649; EC 7.1.1.2): E2H98_RS13310 (WP_133593467.1, 417 aa)
- NuoK, NADH:ubiquinone oxidoreductase subunit 11 or 4L (chain K) (COG0713; EC 7.1.1.2): E2H98_RS13345 (WP_133593457.1, 101 aa)
- NuoA, NADH:ubiquinone oxidoreductase subunit 3 (chain A) (COG0838; EC 7.1.1.2): E2H98_RS13295 (WP_133593473.1, 122 aa)
- NuoJ, NADH:ubiquinone oxidoreductase subunit 6 (chain J) (COG0839; EC 7.1.1.2): E2H98_RS13340 (WP_133593459.1, 209 aa)
- NuoC, NADH:ubiquinone oxidoreductase 27 kD subunit (chain C) (COG0852; EC 7.1.1.2): E2H98_RS13305 (WP_133593469.1, 220 aa)
- NuoH, NADH:ubiquinone oxidoreductase subunit 1 (chain H) (COG1005; EC 7.1.1.2): E2H98_RS13330 (WP_133593461.1, 335 aa)
- NuoN, NADH:ubiquinone oxidoreductase subunit 2 (chain N) (COG1007; EC 7.1.1.2): E2H98_RS13360 (WP_133593451.1, 476 aa)
- NuoM, NADH:ubiquinone oxidoreductase subunit 4 (chain M) (COG1008; EC 7.1.1.2): E2H98_RS13355 (WP_133593453.1, 511 aa)
- NuoL, Membrane H+-translocase/NADH:ubiquinone oxidoreductase subunit 5 (chain L)/Multisubunit Na+/H+ antiporter, MnhA subunit (COG1009; EC 7.1.1.2): E2H98_RS01025 (WP_133589790.1, 486 aa), E2H98_RS13350 (WP_133593455.1, 670 aa)
- NuoG, NADH dehydrogenase/NADH:ubiquinone oxidoreductase 75 kD subunit (chain G) (COG1034; EC 7.1.1.2): E2H98_RS13325 (WP_133593463.1, 710 aa)
- NuoI, Formate hydrogenlyase subunit 6/NADH:ubiquinone oxidoreductase 23 kD subunit (chain I) (COG1143; EC 7.1.1.2): E2H98_RS12590 (WP_133588974.1, 84 aa), E2H98_RS13335 (WP_198325124.1, 164 aa), E2H98_RS16960 (WP_133586892.1, 615 aa)
- NuoF, NADH:ubiquinone oxidoreductase, NADH-binding 51 kD subunit (chain F) (COG1894; EC 7.1.1.2): E2H98_RS13320 (WP_133593465.1, 433 aa)
- NuoE, NADH:ubiquinone oxidoreductase 24 kD subunit (chain E) (COG1905; EC 7.1.1.2): E2H98_RS13315 (WP_133593526.1, 164 aa)
Not found in this genome: NDUFA12 (COG3761)
